# Streptomycin biosynthesis - Erwinia sorbitola
KEGG pathway erwi00521
Organism: Erwinia sorbitola (Prokaryotes > Bacteria > Enterobacteria > Erwinia)
Projected from a reference pathway through KEGG orthologs, so not all of it need apply to this organism.
Class: Metabolism > Biosynthesis of other secondary metabolites

Streptomycin is an aminocyclitol-aminoglycoside antibiotic produced by Streptomyces griseus. Streptomycin consists of aminocyclitol (streptidine), 6-deoxyhexose (streptose), and N-methyl-L-glucosamine moieties, which are formed by independent biosynthetic pathways. All of the moieties are derived from D-glucose. The streptidine moiety is synthesized via myo-inositol, which is then oxidized at C-1 and transaminated to give scyllo-inosamine. After phosphorylation, the compound is transamidinated by arginine. The same procedure is repeated at the C-3 position. The streptose moiety is made from D-glucose via a dTDP-glucose pathway. The exact biosynthetic route for the N-methyl-L-glucosamine moiety is unknown, though the biosynthetic gene cluster have been proposed.

## dTDP-L-Rha biosynthesis, Glc-1P => dTDP-L-Rha (module M00793, partly present)
1) D-Glucose 1-phosphate => dTDP-glucose. dTTP + D-Glucose 1-phosphate <=> Diphosphate + dTDP-glucose (R02328, EC 2.7.7.24). Catalysed by glucose-1-phosphate thymidylyltransferase: rfbA (GN242_07190).
2) dTDP-glucose => dTDP-4-oxo-6-deoxy-D-glucose. dTDP-glucose <=> dTDP-4-oxo-6-deoxy-D-glucose + H2O (R06513, EC 4.2.1.46). Catalysed by dTDP-glucose 4,6-dehydratase: rfbB (GN242_07185).
3) dTDP-4-oxo-6-deoxy-D-glucose <=> dTDP-4-dehydro-beta-L-rhamnose (R06514, EC 5.1.3.13). Catalysed by dTDP-4-dehydrorhamnose 3,5-epimerase: rfbC (GN242_07225).
4) dTDP-4-dehydro-beta-L-rhamnose => dTDP-L-rhamnose. Reaction R02777. No gene is listed for this step.

## Further reactions
  D-Glucose 1-phosphate <=> D-Glucose 6-phosphate (R08639, EC 5.4.2.2). Catalysed by phosphoglucomutase: GN242_14710.
  1D-myo-Inositol 3-phosphate => myo-Inositol. 1D-myo-Inositol 3-phosphate + H2O <=> myo-Inositol + Orthophosphate (R01187, EC 3.1.3.25). Catalysed by myo-inositol-1(or 4)-monophosphatase: suhB (GN242_05170), GN242_08095, GN242_16360.
  myo-Inositol => 2,4,6/3,5-Pentahydroxycyclohexanone. myo-Inositol + NAD+ <=> 2,4,6/3,5-Pentahydroxycyclohexanone + NADH + H+ (R01183, EC 1.1.1.18). Catalysed by myo-inositol 2-dehydrogenase / D-chiro-inositol 1-dehydrogenase: GN242_00855, GN242_01145, iolG (GN242_10100).
  D-Glucose => D-Glucose 6-phosphate. ATP + D-Glucose <=> ADP + D-Glucose 6-phosphate (R00299, EC 2.7.1.2). Catalysed by glucokinase: GN242_05850.
